Organism: Noviherbaspirillum UKPF54, genome GCF_007874125.1 (Betaproteobacteria); 15 of 15 orthologous groups of one pathway present.

- AccA, Acetyl-CoA carboxylase alpha subunit (COG0825; EC 6.4.1.2): FAY22_RS09495 (WP_146329980.1, 324 aa)
  hydrogencarbonate + acetyl-CoA + ATP = malonyl-CoA + ADP + phosphate + H(+)
- AccB, Biotin carboxyl carrier protein (COG0511): FAY22_RS13565 (WP_146330700.1, 155 aa)
- AccC, Biotin carboxylase (COG0439; EC 6.3.4.14): FAY22_RS13570 (WP_146330701.1, 459 aa)
  N(6)-biotinyl-L-lysyl-[protein] + hydrogencarbonate + ATP = N(6)-carboxybiotinyl-L-lysyl-[protein] + ADP + phosphate + H(+)
- AccD, Acetyl-CoA carboxylase beta subunit (COG0777; EC 6.4.1.2): FAY22_RS00995 (WP_146328505.1, 298 aa), FAY22_RS10250 (WP_040040939.1, 290 aa)
  hydrogencarbonate + acetyl-CoA + ATP = malonyl-CoA + ADP + phosphate + H(+)
- FabD, Malonyl CoA-acyl carrier protein transacylase (COG0331; EC 2.3.1.39): FAY22_RS01015 (WP_146328508.1, 312 aa), FAY22_RS05800 (WP_146329334.1, 310 aa)
  holo-[ACP] + malonyl-CoA = malonyl-[ACP] + CoA
- FabH, 3-oxoacyl-[acyl-carrier-protein] synthase III (COG0332; EC 2.3.1.41;EC 2.3.1.180): FAY22_RS05795 (WP_146329333.1, 328 aa), FAY22_RS18375 (WP_146331882.1, 373 aa)
  a fatty acyl-[ACP] + malonyl-[ACP] + H(+) = a 3-oxoacyl-[ACP] + holo-[ACP] + CO2; malonyl-[ACP] + acetyl-CoA + H(+) = 3-oxobutanoyl-[ACP] + CO2 + CoA
- FabG, 3-oxoacyl-[acyl-carrier-protein] reductase (COG1028; EC 1.1.1.100): FAY22_RS00875 (WP_146328484.1, 259 aa), FAY22_RS01190 (WP_146328541.1, 246 aa), FAY22_RS02335 (WP_146328736.1, 256 aa), FAY22_RS02345 (WP_146328738.1, 254 aa), FAY22_RS02780 (WP_146328814.1, 252 aa), FAY22_RS03080 (WP_146328863.1, 286 aa), FAY22_RS03345 (WP_146328913.1, 249 aa), FAY22_RS04885 (WP_146329174.1, 248 aa), FAY22_RS05805 (WP_146329335.1, 248 aa), FAY22_RS06520 (WP_146329464.1, 261 aa), FAY22_RS07725 (WP_246860696.1, 312 aa), FAY22_RS07900 (WP_146329701.1, 254 aa), FAY22_RS08050 (WP_146329730.1, 260 aa), FAY22_RS09885 (WP_146330042.1, 260 aa), FAY22_RS09915 (WP_146330047.1, 258 aa), FAY22_RS16225 (WP_146331171.1, 241 aa), FAY22_RS17145 (WP_146331409.1, 290 aa), FAY22_RS18035 (WP_146331763.1, 260 aa), FAY22_RS19505 (WP_146332280.1, 250 aa), FAY22_RS20465 (WP_146332608.1, 256 aa), FAY22_RS21780 (WP_246860602.1, 244 aa)
  a (3R)-hydroxyacyl-[ACP] + NADP(+) = a 3-oxoacyl-[ACP] + NADPH + H(+)
- FabA, 3-hydroxymyristoyl/3-hydroxydecanoyl-[acyl carrier protein] dehydratase (COG0764; EC 4.2.1.59): FAY22_RS06345 (WP_146329433.1, 156 aa)
  a (3R)-hydroxyacyl-[ACP] = a (2E)-enoyl-[ACP] + H2O
- FabI, Enoyl-[acyl-carrier-protein] reductase (COG0623; EC 1.3.1.9): FAY22_RS04785 (WP_146329157.1, 260 aa), FAY22_RS16465 (WP_146331216.1, 254 aa)
  a 2,3-saturated acyl-[ACP] + NAD(+) = a (2E)-enoyl-[ACP] + NADH + H(+)
- FabB, 3-oxoacyl-[acyl-carrier-protein] synthase (COG0304; EC 2.3.1.41): FAY22_RS05815 (WP_146329336.1, 415 aa)
  a fatty acyl-[ACP] + malonyl-[ACP] + H(+) = a 3-oxoacyl-[ACP] + holo-[ACP] + CO2
- PaaJ, Acetyl-CoA acetyltransferase (COG0183; EC 2.3.1.9): FAY22_RS01110 (WP_146328527.1, 400 aa), FAY22_RS01185 (WP_146328540.1, 391 aa), FAY22_RS06510 (WP_146329462.1, 392 aa), FAY22_RS07895 (WP_146329700.1, 395 aa), FAY22_RS14270 (WP_146330824.1, 398 aa), FAY22_RS15600 (WP_146331068.1, 396 aa), FAY22_RS18365 (WP_146331878.1, 401 aa), FAY22_RS18425 (WP_146331900.1, 392 aa), FAY22_RS19705 (WP_146332355.1, 393 aa)
  2 acetyl-CoA = acetoacetyl-CoA + CoA
- FadB, 3-hydroxyacyl-CoA dehydrogenase (COG1250; EC 1.1.1.35): FAY22_RS01115 (WP_146328528.1, 513 aa), FAY22_RS07510 (WP_146329632.1, 692 aa), FAY22_RS14275 (WP_146330825.1, 795 aa), FAY22_RS18370 (WP_146331880.1, 710 aa)
  a (3S)-3-hydroxyacyl-CoA + NAD(+) = a 3-oxoacyl-CoA + NADH + H(+)
- CaiD, Enoyl-CoA hydratase/carnithine racemase (COG1024; EC 4.2.1.17;EC 4.2.1.149): FAY22_RS01910 (WP_210411877.1, 258 aa), FAY22_RS06045 (WP_146329374.1, 259 aa), FAY22_RS07510 (WP_146329632.1, 692 aa), FAY22_RS07885 (WP_146329698.1, 258 aa), FAY22_RS12065 (WP_146330436.1, 257 aa), FAY22_RS12580 (WP_146330523.1, 260 aa), FAY22_RS14265 (WP_146330823.1, 255 aa), FAY22_RS14275 (WP_146330825.1, 795 aa), FAY22_RS17135 (WP_146331405.1, 255 aa), FAY22_RS17925 (WP_146331717.1, 229 aa), FAY22_RS18370 (WP_146331880.1, 710 aa), FAY22_RS19750 (WP_146332373.1, 262 aa), FAY22_RS19825 (WP_146332398.1, 287 aa), FAY22_RS20870 (WP_146332718.1, 362 aa), FAY22_RS21280 (WP_146332870.1, 258 aa)
  (1) a 4-saturated-(3S)-3-hydroxyacyl-CoA = a (3E)-enoyl-CoA + H2O. (2) a (3S)-3-hydroxyacyl-CoA = a (2E)-enoyl-CoA + H2O; (R)-carnitinyl-CoA = crotonobetainyl-CoA + H2O
- CaiA, Acyl-CoA dehydrogenase (COG1960; EC 1.3.99.-): FAY22_RS01095 (WP_146328524.1, 381 aa), FAY22_RS01100 (WP_146328525.1, 398 aa), FAY22_RS01105 (WP_146328526.1, 392 aa), FAY22_RS02195 (WP_146328714.1, 596 aa), FAY22_RS02340 (WP_146328737.1, 410 aa), FAY22_RS02475 (WP_146328760.1, 386 aa), FAY22_RS03650 (WP_146328958.1, 596 aa), FAY22_RS04495 (WP_146329104.1, 547 aa), FAY22_RS06010 (WP_146329367.1, 398 aa), FAY22_RS06015 (WP_146329368.1, 379 aa), FAY22_RS06515 (WP_146329463.1, 604 aa), FAY22_RS07890 (WP_146329699.1, 377 aa), FAY22_RS08340 (WP_146329779.1, 416 aa), FAY22_RS12310 (WP_210411962.1, 395 aa), FAY22_RS12800 (WP_146330559.1, 395 aa), FAY22_RS14280 (WP_146330826.1, 596 aa), FAY22_RS17140 (WP_146331407.1, 384 aa), FAY22_RS17155 (WP_146331413.1, 388 aa), FAY22_RS17430 (WP_146331546.1, 377 aa), FAY22_RS17435 (WP_146331548.1, 460 aa), FAY22_RS18390 (WP_146331888.1, 379 aa), FAY22_RS18430 (WP_246860560.1, 380 aa), FAY22_RS19695 (WP_146332351.1, 394 aa), FAY22_RS19715 (WP_146332359.1, 376 aa)
- AcpP, Acyl carrier protein (COG0236): FAY22_RS05810 (WP_040041346.1, 79 aa), FAY22_RS07760 (WP_146329678.1, 80 aa), FAY22_RS07785 (WP_246860697.1, 931 aa), FAY22_RS14185 (WP_146330811.1, 82 aa)

Pathway or system: Fatty acids biosynthesis.
